One subsystem of AGORA2 Klebsiella aerogenes G7, a genome-scale metabolic model of Klebsiella aerogenes G7, version 2.01: 13 reactions and 12 genes.
Reactions are grouped by the subsystem they have in other AGORA2 strains.

1. Erythrose 4-phosphate dehydrogenase, EC 1.2.1.72
   D-Erythrose 4-phosphate + H2O + NAD+ ⇌ 4-Phospho-D-erythronate + 2 H+ + NADH  (cytoplasm)
   Genes: Klebsiella_aerogenes_G7__.RAST.CDS.958 or Klebsiella_aerogenes_G7__.RAST.CDS.1241 or Klebsiella_aerogenes_G7__.RAST.CDS.4798
   MetaNetX MNXR1822

2. Erythronate 4-phosphate (4per) dehydrogenase, EC 1.1.1.290
   4-Phospho-D-erythronate + NAD+ ⇌ H+ + NADH + 2-Oxo-3-hydroxy-4-phosphobutanoate  (cytoplasm)
   Genes: Klebsiella_aerogenes_G7__.RAST.CDS.129
   MetaNetX MNXR4160

3. O-Phospho-4-hydroxy-L-threonine:2-oxoglutarate aminotransferase, EC 2.6.1.52
   L-glutamate + 2-Oxo-3-hydroxy-4-phosphobutanoate ⇌ 2-Oxoglutarate + O-Phospho-4-hydroxy-L-threonine  (cytoplasm)
   Genes: Klebsiella_aerogenes_G7__.RAST.CDS.2373
   MetaNetX MNXR32039

4. 4-Hydroxy-L-threonine synthase, EC 4.2.3.1
   H2O + O-Phospho-4-hydroxy-L-threonine → 4-Hydroxy-L-threonine + phosphate  (cytoplasm)
   Genes: Klebsiella_aerogenes_G7__.RAST.CDS.3269
   MetaNetX MNXR239

5. NAD-dependent threonine 4-phosphate dehydrogenase, EC 1.1.1.262
   NAD+ + O-Phospho-4-hydroxy-L-threonine ⇌ 2-Amino-3-oxo-4-phosphonooxybutyrate + H+ + NADH  (cytoplasm)
   Genes: Klebsiella_aerogenes_G7__.RAST.CDS.2048 or Klebsiella_aerogenes_G7__.RAST.CDS.3198
   MetaNetX MNXR85368

6. pyridoxine 5-phosphate synthase, EC 2.6.99.2
   3-Amino-2-oxopropyl phosphate + 1-deoxy-D-xylulose 5-phosphate → 2 H2O + H+ + Pyridoxine 5-phosphate + phosphate  (cytoplasm)
   Genes: Klebsiella_aerogenes_G7__.RAST.CDS.5294
   MetaNetX MNXR8716

7. Pyridoxine 5-Phosphate Oxidase, EC 1.4.3.5
   O2 + Pyridoxine 5-phosphate → Hydrogen peroxide + Pyridoxal 5-phosphate  (cytoplasm)
   Genes: Klebsiella_aerogenes_G7__.RAST.CDS.1740
   MetaNetX MNXR4138

8. pyridoxine 5-phosphate oxidase (anaerboic, EC 1.4.3.5
   NAD+ + Pyridoxine 5-phosphate → H+ + NADH + Pyridoxal 5-phosphate  (cytoplasm)

9. Pyridoxine biosynthesis glutamine amidotransferase, EC 2.4.2.-
   Glyceraldehyde 3-phosphate + L-glutamine + D-ribulose 5-phosphate(2-) → L-glutamate + 3 H2O + H+ + phosphate + Pyridoxal 5-phosphate  (cytoplasm)
   MetaNetX MNXR79873

10. Pyridoxamine Kinase, EC 2.7.1.35
   ATP + Pyridoxamine → ADP + H+ + Pyridoxamine 5-phosphate  (cytoplasm)
   Genes: Klebsiella_aerogenes_G7__.RAST.CDS.74 or Klebsiella_aerogenes_G7__.RAST.CDS.1738
   Rhea 25107; KEGG R02493; MetaNetX MNXR103357

11. Pyridoxamine 5-Phosphate Oxidase, EC 1.4.3.5
   H2O + O2 + Pyridoxamine 5-phosphate → Hydrogen peroxide + Ammonium + Pyridoxal 5-phosphate  (cytoplasm)
   Genes: Klebsiella_aerogenes_G7__.RAST.CDS.1740
   MetaNetX MNXR84084

12. Pyridoxal Kinase, EC 2.7.1.35
   ATP + Pyridoxal → ADP + H+ + Pyridoxal 5-phosphate  (cytoplasm)
   Genes: Klebsiella_aerogenes_G7__.RAST.CDS.1738 or Klebsiella_aerogenes_G7__.RAST.CDS.74
   Rhea 10227; KEGG R00174; MetaNetX MNXR103361

13. Pyridoxine Kinase, EC 2.7.1.35
   ATP + Pyridoxine → ADP + H+ + Pyridoxine 5-phosphate  (cytoplasm)
   Genes: Klebsiella_aerogenes_G7__.RAST.CDS.1738 or Klebsiella_aerogenes_G7__.RAST.CDS.74
   Rhea 25111; KEGG R01909; MetaNetX MNXR103362

Subsystem: Vitamin B6 metabolism